Glycerol degradation via glycerol kinase pathway in Micromonospora nigra

Class: Polyol metabolism. Proteins placed by automatic annotation (unreviewed entries).

Sub-pathway: sn-glycerol 3-phosphate from glycerol
Step 1 of 1: glycerol kinase (EC 2.7.1.30). Genes: glpK (GA0070616_1659, A0A1C6RPV9)
  glycerol + ATP = sn-glycerol 3-phosphate + ADP + H(+) [RHEA:21644]
